Organism: Massilia forsythiae. Proteins placed by automatic annotation (unreviewed entries).

Sub-pathway: FAD from FMN
Step 1 of 1: FAD synthase (EC 2.7.7.2); riboflavin kinase (EC 2.7.1.26). Genes: HH212_13260 (A0A7Z2VWS7)
  FMN + ATP + H(+) = FAD + diphosphate [RHEA:17237]
  riboflavin + ATP = FMN + ADP + H(+) [RHEA:14357]

Pathway: FAD biosynthesis (cofactor biosynthesis) in Massilia forsythiae.
